Thiamine biosynthesis in Mycolicibacillus koreensis JCM 19956

Genome GCF_010731835.1 (Actinomycetota); 6 of 11 orthologous groups present.

- ThiC, 4-amino-2-methyl-5-hydroxymethylpyrimidine (HMP) synthase ThiC (COG0422; EC 4.1.99.17): G6N11_RS13205 (WP_163797198.1, 537 aa), G6N11_RS16495 (WP_085303917.1, 550 aa)
- ThiD, Hydroxymethylpyrimidine/phosphomethylpyrimidine kinase (COG0351; EC 2.7.1.49;EC 2.7.4.7): G6N11_RS13210 (WP_085305742.1, 276 aa)
- ThiS, Sulfur carrier protein ThiS (COG2104): G6N11_RS13300 (WP_069390582.1, 65 aa)
- ThiE, Thiamine monophosphate synthase (COG0352; EC 2.5.1.3): G6N11_RS13310 (WP_069390584.1, 224 aa)
- ThiG, Thiazole synthase ThiGH, ThiG subunit (COG2022; EC 2.8.1.10): G6N11_RS13295 (WP_069390581.1, 254 aa)
- ThiL, Thiamine monophosphate kinase (COG0611; EC 2.7.4.16): G6N11_RS08820 (WP_109561791.1, 325 aa)
Not found in this genome: ThiI (COG0301), ThiH (COG1060), ThiM (COG2145), ThiN (COG1564), ThiR (COG1992)
